KBase model GCF_000195935.2: Pentose phosphate pathway
Organism: Pyrococcus abyssi GE5
6 reactions and 6 genes.
The model file names no subsystems; reactions are grouped by the subsystem or pathway that their identifiers have in BiGG, VMH, KEGG or MetaCyc, so a group may be only a fragment of its pathway.

1. ATP:D-ribose 5-phosphotransferase, EC 2.7.1.15
   ATP + D-Ribose ⇌ ADP + H+ + ribose-5-phosphate  (cytosol)
   Genes: PAB_RS02205

2. D-ribose-5-phosphate aldose-ketose-isomerase, EC 5.3.1.6
   ribose-5-phosphate ⇌ D-Ribulose5-phosphate  (cytosol)
   Genes: PAB_RS04110

3. D-arabino-hex-3-ulose-6-phosphate formaldehyde-lyase (D-ribulose-5-phosphate-forming), EC 4.1.2.43
   Formaldehyde + D-Ribulose5-phosphate ⇌ D-arabino-6-Phospho-hex-3-ulose  (cytosol)
   Genes: PAB_RS09280

4. ATP:D-ribose-5-phosphate diphosphotransferase, EC 2.7.6.1
   ATP + ribose-5-phosphate ⇌ AMP + H+ + PRPP  (cytosol)
   Genes: PAB_RS09210

5. Sedoheptulose-7-phosphate:D-glyceraldehyde-3-phosphate glycolaldehyde transferase, EC 2.2.1.1
   Glyceraldehyde3-phosphate + Sedoheptulose7-phosphate ⇌ ribose-5-phosphate + D-Xylulose5-phosphate  (cytosol)
   Genes: PAB_RS02375 or PAB_RS02370

6. Deoxyribokinase, EC 2.7.1.15
   ADP + H+ + deoxyribose-5-phosphate ⇌ ATP + Thyminose  (cytosol)
   Genes: PAB_RS02205